A KEGG organism pathway
Organism: Alysiella crassa (Prokaryotes > Bacteria > Betaproteobacteria > Alysiella)
Derived from the reference map by orthology, which does not show that the pathway is active here.

## Interactions and regulation (reference wiring, genes placed by orthology)
Sulfate/Thiosulfate is linked to the complex of cysW + cysT + LVJ80_14420 [cysP] (relation type not given).
Thiamine is linked to the complex of LVJ80_02780 [thiQ] + LVJ80_03025 [thiP] + LVJ80_02095 [thiB] (relation type not given).
Molybdate is linked to the complex of LVJ80_08730 [modC] + modB + modA (relation type not given).
L-Cystine is linked to the complex of LVJ80_10680 [tcyC] + LVJ80_10685 [tcyB] + LVJ80_04445 [tcyA] (relation type not given).
Lipoprotein is linked to the complex of lolD + LVJ80_11050 [lolC_E_F] (relation type not given).
Putrescine is linked to the complex of potA + LVJ80_00445 [potF] (relation type not given).
Lipopolysaccharide is linked to the complex of lptG + lptF (relation type not given).
D-Methionine is linked to the complex of LVJ80_13110 [metN] + LVJ80_13140 [metI] + LVJ80_13160 [metQ] (relation type not given).
Phospholipid is linked to the complex of LVJ80_05655 [mlaF] + mlaE + LVJ80_05675 [mlaC] + mlaD + LVJ80_05680 [mlaB] (relation type not given).
Fe(III)hydroxamate is linked to LVJ80_12080 [fhuD] (relation type not given).
Methyl beta-D-galactoside is linked to the complex of mglA + mglC + mglB/LVJ80_09000 [mglB] (relation type not given).
AI-2/D-Ribose/D-Xylose is linked to LVJ80_02375 [rbsB] (relation type not given).
Biotin is linked to LVJ80_14535 [bioY] (relation type not given).
Biotin is linked to LVJ80_14535 [bioY] (relation type not given).

## Genes
LVJ80_14420: sulfate ABC transporter substrate-binding protein [K02048]
cysT (LVJ80_14425): sulfate ABC transporter permease subunit CysT [K02046]
cysW (LVJ80_14440): sulfate ABC transporter permease subunit CysW [K02047]
modA (LVJ80_08875): molybdate ABC transporter substrate-binding protein [K02020]
modB (LVJ80_08870): molybdate ABC transporter permease subunit [K02018]
LVJ80_08730: ABC transporter ATP-binding protein [K02017; EC 7.3.2.5]
LVJ80_02095: thiamine ABC transporter substrate-binding protein [K02064]
LVJ80_03025: iron ABC transporter permease [K02063]
LVJ80_02780: ABC transporter ATP-binding protein [K02062; EC 7.6.2.15]
LVJ80_00445: extracellular solute-binding protein [K11073]
potA (LVJ80_05980): polyamine ABC transporter ATP-binding protein [K11076; EC 7.6.2.16]
LVJ80_05675: ABC transporter substrate-binding protein [K07323]
mlaD (LVJ80_05670): outer membrane lipid asymmetry maintenance protein MlaD [K02067]
mlaE (LVJ80_05665): lipid asymmetry maintenance ABC transporter permease subunit MlaE [K02066]
LVJ80_05680: STAS domain-containing protein [K07122]
LVJ80_05655: ABC transporter ATP-binding protein [K02065]
LVJ80_02375: sugar ABC transporter substrate-binding protein [K10439]
mglB (LVJ80_06850): galactose/glucose ABC transporter substrate-binding protein MglB [K10540]
LVJ80_09000: substrate-binding domain-containing protein [K10540]
mglC (LVJ80_06860): galactose/methyl galactoside ABC transporter permease MglC [K10541]
mglA (LVJ80_06855): galactose/methyl galactoside ABC transporter ATP-binding protein MglA [K10542; EC 7.5.2.11]
LVJ80_04445: transporter substrate-binding domain-containing protein [K02424]
LVJ80_10685: amino acid ABC transporter permease [K10009]
LVJ80_10680: amino acid ABC transporter ATP-binding protein [K10010; EC 7.4.2.1]
LVJ80_13160: MetQ/NlpA family ABC transporter substrate-binding protein [K02073]
LVJ80_13140: ABC transporter permease [K02072]
LVJ80_13110: methionine ABC transporter ATP-binding protein [K02071]
LVJ80_12080: iron-siderophore ABC transporter substrate-binding protein [K23227]
LVJ80_14535: biotin transporter BioY [K03523]
LVJ80_11050: lipoprotein-releasing ABC transporter permease subunit [K09808]
lolD (LVJ80_11055): lipoprotein-releasing ABC transporter ATP-binding protein LolD [K09810; EC 7.6.2.-]
lptF (LVJ80_03405): LPS export ABC transporter permease LptF [K07091]
lptG (LVJ80_03395): LPS export ABC transporter permease LptG [K11720]
LVJ80_04415: ABC transporter permease [K19341]
LVJ80_04410: ABC transporter ATP-binding protein [K19340]
ftsX (LVJ80_02075): permease-like cell division protein FtsX [K09811]
LVJ80_02080: ATP-binding cassette domain-containing protein [K09812]
msbA (LVJ80_13995): lipid A export permease/ATP-binding protein MsbA [K11085; EC 7.5.2.6]
LVJ80_08055: type I secretion system permease/ATPase [K11004]
LVJ80_02140: ABC transporter ATP-binding protein/permease [K18893]
LVJ80_08020: type I secretion system permease/ATPase [K12541]
LVJ80_13850: MacB family efflux pump subunit [K05685; EC 7.6.2.-]
LVJ80_06040: multidrug ABC transporter permease/ATP-binding protein [K06159]
LVJ80_07915: ABC transporter ATP-binding protein/permease [K02471]

Name of this pathway: ABC transporters - Alysiella crassa
KEGG pathway acrs02010
Class: Environmental Information Processing > Membrane transport

The ATP-binding cassette (ABC) transporters form one of the largest known protein families, and are widespread in bacteria, archaea, and eukaryotes. They couple ATP hydrolysis to active transport of a wide variety of substrates such as ions, sugars, lipids, sterols, peptides, proteins, and drugs. The structure of a prokaryotic ABC transporter usually consists of three components; typically two integral membrane proteins each having six transmembrane segments, two peripheral proteins that bind and hydrolyze ATP, and a periplasmic (or lipoprotein) substrate-binding protein. Many of the genes for the three components form operons as in fact observed in many bacterial and archaeal genomes. On the other hand, in a typical eukaryotic ABC transporter, the membrane spanning protein and the ATP-binding protein are fused, forming a multi-domain protein with the membrane-spanning domain (MSD) and the nucleotide-binding domain (NBD).
